One subsystem of EMBL GEMs Mycoplasma arginini HAZ145 1, a genome-scale metabolic model of Mycoplasma arginini HAZ145 1: 3 reactions and 2 genes.
The model file names no subsystems; reactions are grouped by the subsystem or pathway that their identifiers have in BiGG, VMH, KEGG or MetaCyc, so a group may be only a fragment of its pathway.

1. IMP dehydrogenase, EC 1.1.1.205
   H2O + IMP + Nicotinamide adenine dinucleotide => H+ + Nicotinamide adenine dinucleotide - reduced + Xanthosine 5'-phosphate  (cytosol)
   Genes: MARG145_RS02755

2. GMP synthase, EC 6.3.5.2
   ATP + Ammonium + Xanthosine 5'-phosphate => AMP + GMP + 2 H+ + Diphosphate  (cytosol)

3. Guanylate kinase  GMPdATP, EC 2.7.4.8
   DATP + GMP <=> DADP + GDP  (cytosol)
   Genes: gmk

Subsystem: Purine and Pyrimidine Biosynthesis